# Biosynthesis of siderophore group nonribosomal peptides - Planctobacterium marinum
KEGG pathway pmaw01053
Organism: Planctobacterium marinum (Prokaryotes > Bacteria > other Gammaproteobacteria > Planctobacterium)
The steps and any description are KEGG's general ones. This genome's genes are matched to them by orthology.
Only part of this genome's gene assignments is listed here.
Class: Metabolism > Metabolism of terpenoids and polyketides

Reactions:
  2,3-Dihydroxybenzoate => Enterochelin. 6 ATP + 3 2,3-Dihydroxybenzoate + 3 L-Serine <=> Enterochelin + 6 AMP + 6 Diphosphate (R07644, EC 6.3.2.14). Catalysed by enterobactin synthetase component D / holo-[acyl-carrier protein] synthase: MACH26_02630, MACH26_05170.
